5-phospho-alpha-D-ribose 1-diphosphate biosynthesis in Desmospora activa DSM 45169

Class: Metabolic intermediate biosynthesis. Proteins placed by automatic annotation (unreviewed entries).

Sub-pathway: 5-phospho-alpha-D-ribose 1-diphosphate from D-ribose 5-phosphate (route I)
Step 1 of 1: ribose-phosphate diphosphokinase (EC 2.7.6.1). Genes: prs (C8J48_3476, A0A2T4Z239)
  D-ribose 5-phosphate + ATP = 5-phospho-alpha-D-ribose 1-diphosphate + AMP + H(+) [RHEA:15609]

Not placed at a step:
Member: phosphopentomutase (EC 5.4.2.7). Genes: deoB (C8J48_1182, A0A2T4Z9N6)
  2-deoxy-alpha-D-ribose 1-phosphate = 2-deoxy-D-ribose 5-phosphate [RHEA:27658]
  alpha-D-ribose 1-phosphate = D-ribose 5-phosphate [RHEA:18793]
